UDP-alpha-D-glucuronate biosynthesis in Nonomuraea maritima

Class: Nucleotide-sugar biosynthesis. Proteins placed by automatic annotation (unreviewed entries).

Sub-pathway: UDP-alpha-D-glucuronate from UDP-alpha-D-glucose
Step 1 of 1: UDP-glucose 6-dehydrogenase (EC 1.1.1.22). Genes: SAMN05421874_103368 (A0A1G8X122), SAMN05421874_106144 (A0A1G9AEG0)
  UDP-alpha-D-glucose + 2 NAD(+) + H2O = UDP-alpha-D-glucuronate + 2 NADH + 3 H(+) [RHEA:23596]
